Organism: Streptomyces hainanensis. Proteins placed by automatic annotation (unreviewed entries).

Sub-pathway: 2-hydroxy-3-oxobutyl phosphate from D-ribulose 5-phosphate
Step 1 of 1: 3,4-dihydroxy-2-butanone-4-phosphate synthase (EC 4.1.99.12); GTP cyclohydrolase II (EC 3.5.4.25). Genes: ribA (E1283_35755, A0A4R4SF99)
  D-ribulose 5-phosphate = (2S)-2-hydroxy-3-oxobutyl phosphate + formate + H(+) [RHEA:18457]
  GTP + 4 H2O = 2,5-diamino-6-hydroxy-4-(5-phosphoribosylamino)-pyrimidine + formate + 2 phosphate + 3 H(+) [RHEA:23704]

Sub-pathway: 5-amino-6-(D-ribitylamino)uracil from GTP
Step 2 of 4: diaminohydroxyphosphoribosylaminopyrimidine deaminase (EC 3.5.4.26); 5-amino-6-(5-phosphoribosylamino)uracil reductase (EC 1.1.1.193). Genes: ribD (E1283_29640, A0A4R4SRG1)
  2,5-diamino-6-hydroxy-4-(5-phosphoribosylamino)-pyrimidine + H2O + H(+) = 5-amino-6-(5-phospho-D-ribosylamino)uracil + NH4(+) [RHEA:21868]
  5-amino-6-(5-phospho-D-ribitylamino)uracil + NADP(+) = 5-amino-6-(5-phospho-D-ribosylamino)uracil + NADPH + H(+) [RHEA:17845]

Sub-pathway: riboflavin from 2-hydroxy-3-oxobutyl phosphate and 5-amino-6-(D-ribitylamino)uracil
Step 1 of 2: 6,7-dimethyl-8-ribityllumazine synthase (EC 2.5.1.78). Genes: ribH (E1283_35750, A0A4R4SHN4)
  (2S)-2-hydroxy-3-oxobutyl phosphate + 5-amino-6-(D-ribitylamino)uracil = 6,7-dimethyl-8-(1-D-ribityl)lumazine + phosphate + 2 H2O + H(+) [RHEA:26152]

Not placed at a step:
Other members. Genes: E1283_29625 (A0A4R4SW23)

Pathway: riboflavin biosynthesis (cofactor biosynthesis) in Streptomyces hainanensis.
